# Protein modification > acetylation > NatB N-terminal acetylase complex > auxiliary component NAA25

Organism: Capsicum annuum
Source: MapMan bin assignment (PLAZA 5.0)

Genes assigned to this bin (1):
- CAN.G3.44

Identifier: 18.2.2.2
Parent bin: Protein modification > acetylation > NatB N-terminal acetylase complex
